Organism: Secale cereale
Source: MapMan bin assignment (PLAZA 5.0)

Genes assigned to this bin (1):
- GWHGASIY011868

MapMan bin: Protein homeostasis > ubiquitin-proteasome system > ubiquitin-fold protein conjugation > Cullin-based ubiquitylation complexes > CUL3-BTB E3 ubiquitin ligase complexes > BTB/POZ substrate adaptor activities > substate adaptor (BPH1)
Identifier: 19.2.2.8.2.2.5
Parent bin: Protein homeostasis > ubiquitin-proteasome system > ubiquitin-fold protein conjugation > Cullin-based ubiquitylation complexes > CUL3-BTB E3 ubiquitin ligase complexes > BTB/POZ substrate adaptor activities
